A KEGG organism pathway
Organism: Psychrobacter alimentarius (Prokaryotes > Bacteria > other Gammaproteobacteria > Psychrobacter)
Derived from the reference map by orthology, which does not show that the pathway is active here.

Reactions:
Trinitrotoluene => 4-Hydroxylamino-2,6-dinitrotoluene. Trinitrotoluene + 2 NADPH + 2 H+ <=> 4-Hydroxylamino-2,6-dinitrotoluene + 2 NADP+ + H2O (R08014, EC 1.-.-.-). Catalysed by N-ethylmaleimide reductase: A3K91_0233.
Trinitrotoluene => 4-Hydroxylamino-2,6-dinitrotoluene. Trinitrotoluene + 2 NADH + 2 H+ <=> 4-Hydroxylamino-2,6-dinitrotoluene + 2 NAD+ + H2O (R08017, EC 1.-.-.-). Catalysed by N-ethylmaleimide reductase: A3K91_0233.
Trinitrotoluene => 2-Hydroxylamino-4,6-dinitrotoluene. Trinitrotoluene + 2 NADH + 2 H+ <=> 2-Hydroxylamino-4,6-dinitrotoluene + 2 NAD+ + H2O (R08042, EC 1.-.-.-). Catalysed by N-ethylmaleimide reductase: A3K91_0233.

This pathway is Nitrotoluene degradation - Psychrobacter alimentarius.
KEGG pathway pali00633
Class: Metabolism > Xenobiotics biodegradation and metabolism
